methylerythritol phosphate pathway I

Organism: Cucumis melo
Source: MuskmelonCyc enzyme list, placed on PMN pathways by enzyme name (computationally predicted pathway/genome database)

Identifier: NONMEVIPP-PWY
Synonyms: nonmevalonate isopentenyl diphosphate biosynthesis; methylerythritol phosphate degradation; MEP degradation; deoxyxylulose phosphate pathway; DOXP pathway; Rohmer pathway; isopentenyl diphosphate biosynthesis -- mevalonate-independent; nonmevalonate isoprenoid pathway; MEP pathway
Pathway class: Methylerythritol Phosphate Pathways
Part of: superpathway of geranylgeranyl diphosphate biosynthesis II (via MEP)
Linked pathways: 3-methylbut-3-en-1-yl diphosphate -> geranyl diphosphate biosynthesis -> Polyprenyl Biosynthesis; prenyl diphosphate -> geranyl diphosphate biosynthesis; D-glyceraldehyde 3-phosphate -> Glycolysis; pyruvate -> Glycolysis
Evidence in the reference record: experimental

Summary (from the reference record of this pathway):
General Information: The biosynthesis of isopentenyl diphosphate (IPP) occurs via two distinct routes: the mevalonate pathway I (MVA pathway) and the methylerythritol phosphate pathway I (MEP pathway, this pathway). In the former, IPP is synthesized from the condensation of three acetyl-CoA molecules; in contrast, in the MEP pathway IPP is synthesized via the condensation of pyruvate and D-glyceraldehyde 3-phosphate. For many years, the MVA pathway was considered to be the sole source of IPP in all living organisms, however, several inconsistencies led to the discovery of the MEP pathway in bacteria and plants. In plants the MVA pathway is located in the cytosol whilst the MEP pathway is found in plastids. In addition to the plastids of plants, the MEP pathway is present in many bacteria. However, it is not present in mammals.

Reactions in order:
1. H+ + pyruvate + D-glyceraldehyde 3-phosphate => 1-deoxy-D-xylulose 5-phosphate + CO2 (EC 2.2.1.7; DXS-RXN)
   enzyme: 1-deoxy-D-xylulose-5-phosphate synthase, encoded by MELO3C014965.2, MELO3C014966.2, MELO3C029119.2, MELO3C029143.2, MELO3C017499.2, MELO3C021375.2, MELO3C011230.2
2. 1-deoxy-D-xylulose 5-phosphate + NADPH + H+ => 2-C-methyl-D-erythritol 4-phosphate + NADP+ (EC 1.1.1.267; DXPREDISOM-RXN)
   enzyme: 1-deoxy-D-xylulose 5-phosphate reductoisomerase, encoded by MELO3C026292.2
3. H+ + 2-C-methyl-D-erythritol 4-phosphate + CTP => 4-(cytidine 5'-diphospho)-2-C-methyl-D-erythritol + diphosphate (EC 2.7.7.60; 2.7.7.60-RXN)
   enzyme: 2-C-methyl-D-erythritol 4-phosphate cytidylyltransferase, encoded by MELO3C016431.2
4. 4-(cytidine 5'-diphospho)-2-C-methyl-D-erythritol + ATP => H+ + 2-phospho-4-(cytidine 5'-diphospho)-2-C-methyl-D-erythritol + ADP (EC 2.7.1.148; 2.7.1.148-RXN)
   enzyme: 4-(cytidine 5'-diphospho)-2-C-methyl-D-erythritol kinase, encoded by MELO3C015605.2
5. 2-phospho-4-(cytidine 5'-diphospho)-2-C-methyl-D-erythritol => 2-C-methyl-D-erythritol-2,4-cyclodiphosphate + CMP (EC 4.6.1.12; RXN0-302)
   enzyme: 2-C-methyl-D-erythritol 2,4-cyclodiphosphate synthase, encoded by MELO3C016339.2
6. 2-C-methyl-D-erythritol-2,4-cyclodiphosphate + a reduced flavodoxin => (E)-4-hydroxy-3-methylbut-2-en-1-yl diphosphate + an oxidized flavodoxin + H2O + H+ (EC 1.17.7.3; RXN-15878)
   no enzyme is linked to this step in the database
7. (E)-4-hydroxy-3-methylbut-2-en-1-yl diphosphate + 2 reduced ferredoxin [iron-sulfur] cluster + 2 H+ => 3-methylbut-3-en-1-yl diphosphate + 2 oxidized ferredoxin [iron-sulfur] cluster + H2O (EC 1.17.7.4; ISPH2-RXN)
   enzyme: isopentenyl-diphosphate:NAD(P)+ oxidoreductase, encoded by MELO3C018407.2, MELO3C021949.2
8. 3-methylbut-3-en-1-yl diphosphate <=> prenyl diphosphate (EC 5.3.3.2; IPPISOM-RXN)
   enzyme: isopentenyl-diphosphate Delta-isomerase, encoded by MELO3C023478.2, MELO3C023479.2, MELO3C010053.2, MELO3C008717.2
9. (E)-4-hydroxy-3-methylbut-2-en-1-yl diphosphate + 2 reduced ferredoxin [iron-sulfur] cluster + 2 H+ => prenyl diphosphate + 2 oxidized ferredoxin [iron-sulfur] cluster + H2O (EC 1.17.7.4; RXN0-884)
   enzyme: dimethylallyl-diphosphate:NAD(P)+ oxidoreductase, encoded by MELO3C018407.2, MELO3C021949.2
   follows step 6

Genes (17): MELO3C014965.2, MELO3C014966.2, MELO3C029119.2, MELO3C029143.2, MELO3C017499.2, MELO3C021375.2, MELO3C011230.2, MELO3C026292.2, MELO3C016431.2, MELO3C015605.2, MELO3C016339.2, MELO3C018407.2, MELO3C021949.2, MELO3C023478.2, MELO3C023479.2, MELO3C010053.2, MELO3C008717.2
